A KEGG organism pathway
Organism: Volvox carteri f. nagariensis (Eukaryotes > Plants > Green algae > Chlorophyceae)
The steps and any description are KEGG's general ones. This genome's genes are matched to them by orthology.

## Genes
  VOLCADRAFT_105325: hypothetical protein [K03217]
  VOLCADRAFT_80722: inner membrane ALBINO3-like protein 2, chloroplast precursor [K03217]
  VOLCADRAFT_57571: hypothetical protein [K03070; EC 7.4.2.8]
  VOLCADRAFT_74111: hypothetical protein [K03106; EC 3.6.5.4]
  VOLCADRAFT_98179: hypothetical protein [K03106; EC 3.6.5.4]
  VOLCADRAFT_79814: hypothetical protein [K03110]
  VOLCADRAFT_72975: hypothetical protein [K10956]
  sec61B (VOLCADRAFT_76207): SEC61-beta subunit [K09481]
  VOLCADRAFT_97089: hypothetical protein [K07342]
  dnj45 (VOLCADRAFT_118781): molecular chaperone [K09540]
  bip2 (VOLCADRAFT_104366): luminal binding protein Bip2 [K09490; EC 5.6.1.10]
  bip1 (VOLCADRAFT_109722): luminal binding protein Bip1 [K09490; EC 5.6.1.10]
  VOLCADRAFT_83224: hypothetical protein [K03104]
  VOLCADRAFT_86969: hypothetical protein [K03108]
  VOLCADRAFT_78252: hypothetical protein [K03105]
  VOLCADRAFT_74239: hypothetical protein [K13431]
  VOLCADRAFT_80798: hypothetical protein [K12272]
  VOLCADRAFT_60400: hypothetical protein [K01551; EC 7.3.2.7, 7.3.-.-]
  VOLCADRAFT_70522: hypothetical protein [K01551; EC 7.3.2.7, 7.3.-.-]
  VOLCADRAFT_121754: hypothetical protein [K23387]
  VOLCADRAFT_119133: hypothetical protein [K22384]
  VOLCADRAFT_84594: hypothetical protein [K27164]
  VOLCADRAFT_120302: hypothetical protein [K03116]
  VOLCADRAFT_82924: hypothetical protein [K03118]
  VOLCADRAFT_104633: hypothetical protein [K03100; EC 3.4.21.89]
  VOLCADRAFT_84236: hypothetical protein [K12946; EC 3.4.-.-]
  VOLCADRAFT_105904: hypothetical protein [K12947; EC 3.4.-.-]
  VOLCADRAFT_81137: hypothetical protein [K13280; EC 3.4.21.89]
  VOLCADRAFT_87856: hypothetical protein [K09647; EC 3.4.21.-]

The pathway described above: Protein export - Volvox carteri f. nagariensis
KEGG pathway vcn03060
Class: Genetic Information Processing > Folding, sorting and degradation

The protein export is the active transport of proteins from the cytoplasm to the exterior of the cell, or to the periplasmic compartment in Gram-negative bacteria. The sec dependent pathway is the general protein export system that transports newly synthesized proteins into or across the cell membrane. The translocation channel is formed from a conserved trimeric membrane protein complex, called the Sec61/SecY complex. The twin-arginine translocation (Tat) pathway is another protein transport system that transports folded proteins in bacteria, archaea, and chloroplasts. Many Tat systems comprise three functionally different membrane proteins, TatA, TatB, and TatC, but TatA and TatE seem to have overlapping functions, with TatA having by far the more important role.
